RNA processing > RNA surveillance > exosome complex > EXO9 core complex > component RRP43
Saccharum spontaneum, MapMan bin assignment (PLAZA 5.0)

Identifier: 16.4.1.1.4
Parent bin: RNA processing > RNA surveillance > exosome complex > EXO9 core complex

Genes assigned to this bin (4):
Sspon.06G0002720-1A Sspon.06G0002720-1P Sspon.06G0002720-2C Sspon.06G0002720-3D
